Pathway: Folate transport and metabolism - Pseudomonas multiresinivorans
KEGG pathway pmui04981
Organism: Pseudomonas multiresinivorans (Prokaryotes > Bacteria > other Gammaproteobacteria > Pseudomonas)
Genes are placed on KEGG's reference pathway by orthology. The organism may not use every step.
Class: Organismal Systems > Digestive system

## Genes
* G4G71_01025: 5-formyltetrahydrofolate cyclo-ligase [K01934; EC 6.3.3.2]
* G4G71_04765: dihydrofolate reductase [K00287; EC 1.5.1.3]
* G4G71_03540: serine hydroxymethyltransferase [K00600; EC 2.1.2.1]
* G4G71_27945: serine hydroxymethyltransferase [K00600; EC 2.1.2.1]
* G4G71_00915: thymidylate synthase [K00560; EC 2.1.1.45]
* metH (G4G71_11465): methionine synthase [K00548; EC 2.1.1.13]
